Organism: Naumannella cuiyingiana. Proteins placed by automatic annotation (unreviewed entries).

Sub-pathway: L-homocysteine from S-adenosyl-L-homocysteine
Step 1 of 1: adenosylhomocysteinase (EC 3.13.2.1). Genes: ahcY (GGQ54_000735, A0A7Z0IK32)
  S-adenosyl-L-homocysteine + H2O = L-homocysteine + adenosine [RHEA:21708]

Pathway: L-homocysteine biosynthesis (amino-acid biosynthesis) in Naumannella cuiyingiana.
